Hydrogen sulfide biosynthesis in Streptomyces angustmyceticus

Class: Sulfur metabolism. Proteins placed by automatic annotation (unreviewed entries).

Sub-pathway: sulfite from sulfate
Step 2 of 3: adenylyl-sulfate kinase (EC 2.7.1.25). Genes: cysC_1 (San01_11330, A0A5J4LBF3)
  adenosine 5'-phosphosulfate + ATP = 3'-phosphoadenylyl sulfate + ADP + H(+) [RHEA:24152]
